A KEGG organism pathway
Organism: Pseudomonas danubii JDS02PS016
The steps and any description are KEGG's general ones. This genome's genes are matched to them by orthology.
Only part of this genome's gene assignments is listed here.

Reaction sequence 1 (genes listed for only part of it)
1. L-Glutamate => L-Glutamyl-tRNA(Glu). tRNA(Glu) + L-Glutamate + ATP <=> L-Glutamyl-tRNA(Glu) + Diphosphate + AMP (R05578, EC 6.1.1.17). Catalysed by glutamyl-tRNA synthetase: gltX (PFZ56_15845).
2. L-Glutamyl-tRNA(Glu) => (S)-4-Amino-5-oxopentanoate. L-Glutamyl-tRNA(Glu) + NADPH + H+ <=> (S)-4-Amino-5-oxopentanoate + tRNA(Glu) + NADP+ (R04109, EC 1.2.1.70). Catalysed by glutamyl-tRNA reductase: hemA (PFZ56_00310).
3. (S)-4-Amino-5-oxopentanoate => 5-Aminolevulinate. Reaction R02272.
4. 5-Aminolevulinate => Porphobilinogen. 2 5-Aminolevulinate <=> Porphobilinogen + 2 H2O (R00036, EC 4.2.1.24). Catalysed by porphobilinogen synthase: hemB (PFZ56_04385), hemB (PFZ56_17085).
5. Porphobilinogen => Hydroxymethylbilane. 4 Porphobilinogen + H2O <=> Hydroxymethylbilane + 4 Ammonia (R00084, EC 2.5.1.61). Catalysed by hydroxymethylbilane synthase: hemC (PFZ56_04490).
6. Hydroxymethylbilane => Uroporphyrinogen III. Reaction R03165.
7. Uroporphyrinogen III => Coproporphyrinogen III. Uroporphyrinogen III <=> Coproporphyrinogen III + 4 CO2 (R03197, EC 4.1.1.37). Catalysed by uroporphyrinogen decarboxylase: hemE (PFZ56_08095).
8. Coproporphyrinogen III => Protoporphyrinogen IX. Coproporphyrinogen III + Oxygen <=> Protoporphyrinogen IX + 2 CO2 + 2 H2O (R03220, EC 1.3.3.3). Catalysed by coproporphyrinogen III oxidase: hemF (PFZ56_06005). Alternatively: Coproporphyrinogen III + 2 S-Adenosyl-L-methionine <=> Protoporphyrinogen IX + 2 CO2 + 2 L-Methionine + 2 5'-Deoxyadenosine (R06895, EC 1.3.98.3). Catalysed by oxygen-independent coproporphyrinogen III oxidase: hemN (PFZ56_15410).
9. Protoporphyrinogen IX => Protoporphyrin. Reaction R03222 or R09489 or R12605.
10. Protoporphyrin => Heme. Reaction R00310.

Reaction sequence 2 (genes listed for only part of it)
1. L-Glutamyl-tRNA(Glu) => (S)-4-Amino-5-oxopentanoate. Reaction R04109 (hemA), as in step 2 of reaction sequence 1.
2. (S)-4-Amino-5-oxopentanoate => 5-Aminolevulinate. Reaction R02272.
3. 5-Aminolevulinate => Porphobilinogen. Reaction R00036 (hemB), as in step 4 of reaction sequence 1.
4. Porphobilinogen => Hydroxymethylbilane. Reaction R00084 (hemC), as in step 5 of reaction sequence 1.
5. Hydroxymethylbilane => Uroporphyrinogen III. Reaction R03165.
6. Uroporphyrinogen III => Precorrin 2. 2 S-Adenosyl-L-methionine + Uroporphyrinogen III <=> 2 S-Adenosyl-L-homocysteine + Precorrin 2 (R03194, EC 2.1.1.107). Catalysed by uroporphyrin-III C-methyltransferase / precorrin-2 dehydrogenase / sirohydrochlorin ferrochelatase: cysG (PFZ56_24690).
7. Precorrin 2 => Sirohydrochlorin. Precorrin 2 + NAD+ <=> Sirohydrochlorin + NADH + H+ (R03947, EC 1.3.1.76). Catalysed by uroporphyrin-III C-methyltransferase / precorrin-2 dehydrogenase / sirohydrochlorin ferrochelatase: cysG.
8. Sirohydrochlorin => Siroheme. Siroheme + 2 H+ <=> Fe2+ + Sirohydrochlorin (R02864, EC 4.99.1.4). Catalysed by uroporphyrin-III C-methyltransferase / precorrin-2 dehydrogenase / sirohydrochlorin ferrochelatase: cysG.

Further reactions
Cobalt-factor III => Cobalt-precorrin 4. S-Adenosyl-L-methionine + Cobalt-factor III + Reduced acceptor <=> S-Adenosyl-L-homocysteine + Cobalt-precorrin 4 + Acceptor (R11580, EC 2.1.1.272). Catalysed by cobalt-precorrin 5A hydrolase / cobalt-factor III methyltransferase / precorrin-3B C17-methyltransferase: cobJ (PFZ56_09105).
Cobalt-precorrin 4 => Cobalt-precorrin 5A. Cobalt-precorrin 4 + S-Adenosyl-L-methionine <=> Cobalt-precorrin 5A + S-Adenosyl-L-homocysteine (R05810, EC 2.1.1.271). Catalysed by precorrin-4/cobalt-precorrin-4 C11-methyltransferase: cobM (PFZ56_23800).
Cobalt-precorrin 5A => Cobalt-precorrin 5B. Cobalt-precorrin 5A + H2O <=> Cobalt-precorrin 5B + Acetaldehyde (R07772, EC 3.7.1.12). Catalysed by cobalt-precorrin 5A hydrolase / cobalt-factor III methyltransferase / precorrin-3B C17-methyltransferase: cobJ.
Cobalt-dihydro-precorrin 6 => Cobalt-precorrin 7. Cobalt-dihydro-precorrin 6 + S-Adenosyl-L-methionine <=> Cobalt-precorrin 7 + S-Adenosyl-L-homocysteine + CO2 (R07774, EC 2.1.1.196). Catalysed by precorrin-6B C5,15-methyltransferase / cobalt-precorrin-6B C5,C15-methyltransferase: cbiE (PFZ56_09085).
Cobalt-precorrin 7 => Cobalt-precorrin 8. Cobalt-precorrin 7 + S-Adenosyl-L-methionine <=> Cobalt-precorrin 8 + S-Adenosyl-L-homocysteine (R07775, EC 2.1.1.289). Catalysed by precorrin-6B C5,15-methyltransferase / cobalt-precorrin-6B C5,C15-methyltransferase: cbiE.
Precorrin 3B => Precorrin 4. S-Adenosyl-L-methionine + Precorrin 3B <=> S-Adenosyl-L-homocysteine + Precorrin 4 (R05180, EC 2.1.1.131). Catalysed by cobalt-precorrin 5A hydrolase / cobalt-factor III methyltransferase / precorrin-3B C17-methyltransferase: cobJ.
Precorrin 4 => Precorrin 5. S-Adenosyl-L-methionine + Precorrin 4 <=> S-Adenosyl-L-homocysteine + Precorrin 5 (R05181, EC 2.1.1.133). Catalysed by precorrin-4/cobalt-precorrin-4 C11-methyltransferase: cobM.
Precorrin 5 => Precorrin 6X. Precorrin 6X + Acetate + S-Adenosyl-L-homocysteine <=> Precorrin 5 + S-Adenosyl-L-methionine + H2O (R05219, EC 2.1.1.152). Catalysed by precorrin-6A synthase: cobF (PFZ56_16810).
Precorrin 6Y => Precorrin 8X. 2 S-Adenosyl-L-methionine + Precorrin 6Y <=> 2 S-Adenosyl-L-homocysteine + Precorrin 8X + CO2 (R05149, EC 2.1.1.132). Catalysed by precorrin-6B C5,15-methyltransferase / cobalt-precorrin-6B C5,C15-methyltransferase: cbiE.
Adenosyl cobyrinate hexaamide => Adenosyl cobinamide. ATP + Adenosyl cobyrinate hexaamide + (R)-1-Aminopropan-2-ol <=> ADP + Orthophosphate + Adenosyl cobinamide (R07302, EC 6.3.1.10). Catalysed by cobalamin biosynthesis protein CobC: cobD (PFZ56_27355).
Adenosyl cobinamide => Adenosyl cobinamide phosphate. Adenosyl cobinamide + ATP <=> Adenosyl cobinamide phosphate + ADP (R05221, EC 2.7.1.156). Catalysed by adenosylcobinamide kinase / adenosylcobinamide-phosphate guanylyltransferase: cobU (PFZ56_27345).
Adenosyl cobinamide => Adenosyl cobinamide phosphate. Adenosyl cobinamide + GTP <=> Adenosyl cobinamide phosphate + GDP (R06558, EC 2.7.1.156). Catalysed by adenosylcobinamide kinase / adenosylcobinamide-phosphate guanylyltransferase: cobU.
Adenosyl cobyrinate hexaamide => Adenosyl cobinamide phosphate. Adenosyl cobyrinate hexaamide + D-1-Aminopropan-2-ol O-phosphate + ATP <=> Adenosyl cobinamide phosphate + ADP + Orthophosphate (R06529, EC 6.3.1.10). Catalysed by cobalamin biosynthesis protein CobC: cobD.
Adenosyl cobinamide phosphate => Adenosine-GDP-cobinamide. Adenosyl cobinamide phosphate + GTP <=> Adenosine-GDP-cobinamide + Diphosphate (R05222, EC 2.7.7.62). Catalysed by adenosylcobinamide kinase / adenosylcobinamide-phosphate guanylyltransferase: cobU.
Uroporphyrinogen I => Coproporphyrinogen I. Uroporphyrinogen I <=> Coproporphyrinogen I + 4 CO2 (R04972, EC 4.1.1.37). Catalysed by uroporphyrinogen decarboxylase: hemE.
Heme => Heme O. Heme + H2O + trans,trans-Farnesyl diphosphate <=> Heme O + Diphosphate (R07411, EC 2.5.1.141). Catalysed by heme o synthase: cyoE (PFZ56_06210), cyoE (PFZ56_29885).

The pathway described above: Porphyrin metabolism - Pseudomonas danubii JDS02PS016
KEGG pathway pdan00860
Class: Metabolism > Metabolism of cofactors and vitamins

Porphyrins are a group of chemical compounds with the backbone ring structure consisting of four linked pyrrole units. Metal complexes of porphyrins, as well as those of corrinoids with the one-carbon shorter ring structure, play important biological roles. They include iron-containing heme, magnesium-containing chlorophyll, nickel-containing coenzyme F430 and cobalt-containing cobamide (such as vitamin B12 coenzyme) as shown in this map.
